# Phenylalanine, tyrosine and tryptophan biosynthesis - Pseudoalteromonas tunicata
KEGG pathway ptu00400
Organism: Pseudoalteromonas tunicata (Prokaryotes > Bacteria > other Gammaproteobacteria > Pseudoalteromonas)
Projected from a reference pathway through KEGG orthologs, so not all of it need apply to this organism.
Class: Metabolism > Amino acid metabolism

Shikimate pathway, phosphoenolpyruvate + erythrose-4P => chorismate (module M00022, complete in this genome):
(1) Phosphoenolpyruvate + D-Erythrose 4-phosphate => 2-Dehydro-3-deoxy-D-arabino-heptonate 7-phosphate. Phosphoenolpyruvate + D-Erythrose 4-phosphate + H2O <=> 2-Dehydro-3-deoxy-D-arabino-heptonate 7-phosphate + Orthophosphate (R01826, EC 2.5.1.54). Catalysed by 3-deoxy-7-phosphoheptulonate synthase: PTUN_a0486, aroF (PTUN_b0955).
(2) 2-Dehydro-3-deoxy-D-arabino-heptonate 7-phosphate => 3-Dehydroquinate. 2-Dehydro-3-deoxy-D-arabino-heptonate 7-phosphate <=> 3-Dehydroquinate + Orthophosphate (R03083, EC 4.2.3.4). Catalysed by 3-dehydroquinate synthase: aroB (PTUN_a3743).
(3) 3-Dehydroquinate <=> 3-Dehydroshikimate. 3-Dehydroquinate <=> 3-Dehydroshikimate + H2O (R03084, EC 4.2.1.10). Catalysed by 3-dehydroquinate dehydratase II: aroQ (PTUN_a3711).
(4) 3-Dehydroshikimate <=> Shikimate. Shikimate + NADP+ <=> 3-Dehydroshikimate + NADPH + H+ (R02413, EC 1.1.1.25). Catalysed by shikimate dehydrogenase: aroE (PTUN_a0034).
(5) Shikimate => Shikimate 3-phosphate. ATP + Shikimate <=> ADP + Shikimate 3-phosphate (R02412, EC 2.7.1.71). Catalysed by shikimate kinase: aroK (PTUN_a3744).
(6) Shikimate 3-phosphate <=> 5-O-(1-Carboxyvinyl)-3-phosphoshikimate. Phosphoenolpyruvate + Shikimate 3-phosphate <=> Orthophosphate + 5-O-(1-Carboxyvinyl)-3-phosphoshikimate (R03460, EC 2.5.1.19). Catalysed by 3-phosphoshikimate 1-carboxyvinyltransferase: aroA (PTUN_a2124).
(7) 5-O-(1-Carboxyvinyl)-3-phosphoshikimate => Chorismate. 5-O-(1-Carboxyvinyl)-3-phosphoshikimate <=> Chorismate + Orthophosphate (R01714, EC 4.2.3.5). Catalysed by chorismate synthase: aroC (PTUN_a1227).

Tryptophan biosynthesis, chorismate => tryptophan (module M00023, complete in this genome):
(1) Chorismate => Anthranilate. Chorismate + Ammonia <=> Anthranilate + Pyruvate + H2O (R00985, EC 4.1.3.27). Catalysed by anthranilate synthase component I: trpE (PTUN_a1698); anthranilate synthase component II: trpG (PTUN_a1697). Alternatively: Chorismate + L-Glutamine <=> Anthranilate + Pyruvate + L-Glutamate (R00986, EC 4.1.3.27). Catalysed by anthranilate synthase component I: trpE; anthranilate synthase component II: trpG.
(2) Anthranilate <=> N-(5-Phospho-D-ribosyl)anthranilate. N-(5-Phospho-D-ribosyl)anthranilate + Diphosphate <=> Anthranilate + 5-Phospho-alpha-D-ribose 1-diphosphate (R01073, EC 2.4.2.18). Catalysed by anthranilate phosphoribosyltransferase: trpD (PTUN_a1695).
(3) N-(5-Phospho-D-ribosyl)anthranilate <=> 1-(2-Carboxyphenylamino)-1-deoxy-D-ribulose 5-phosphate (R03509, EC 5.3.1.24). Catalysed by indole-3-glycerol phosphate synthase / phosphoribosylanthranilate isomerase: trpCF (PTUN_a1694).
(4) 1-(2-Carboxyphenylamino)-1-deoxy-D-ribulose 5-phosphate <=> Indoleglycerol phosphate. 1-(2-Carboxyphenylamino)-1-deoxy-D-ribulose 5-phosphate <=> Indoleglycerol phosphate + CO2 + H2O (R03508, EC 4.1.1.48). Catalysed by indole-3-glycerol phosphate synthase / phosphoribosylanthranilate isomerase: trpCF.
(5) Indoleglycerol phosphate <=> L-Tryptophan. L-Serine + Indoleglycerol phosphate <=> L-Tryptophan + D-Glyceraldehyde 3-phosphate + H2O (R02722, EC 4.2.1.20). Catalysed by tryptophan synthase alpha chain: trpA (PTUN_a1691); tryptophan synthase beta chain: trpB (PTUN_a1693).

Phenylalanine biosynthesis, chorismate => phenylpyruvate => phenylalanine (module M00024, partly present):
(1) Chorismate <=> Prephenate (R01715, EC 5.4.99.5). Catalysed by chorismate mutase / prephenate dehydratase: pheA (PTUN_a1331); chorismate mutase / prephenate dehydrogenase: tyrA (PTUN_a1412).
(2) Prephenate => Phenylpyruvate. Prephenate <=> Phenylpyruvate + H2O + CO2 (R01373, EC 4.2.1.51). Catalysed by chorismate mutase / prephenate dehydratase: pheA.
(3) Phenylpyruvate <=> L-Phenylalanine. L-Phenylalanine + 2-Oxoglutarate <=> Phenylpyruvate + L-Glutamate (R00694, EC 2.6.1.1, 2.6.1.9). Catalysed by aspartate aminotransferase: aspC (PTUN_a1339); histidinol-phosphate aminotransferase: hisC (PTUN_b0833); aspartate aminotransferase: PTUN_a0492.

Tyrosine biosynthesis, chorismate => HPP => tyrosine (module M00025, partly present):
(1) Chorismate <=> Prephenate. Reaction R01715 (pheA, tyrA), as in step 1 of module M00024.
(2) Prephenate <=> 3-(4-Hydroxyphenyl)pyruvate. Prephenate + NAD+ <=> 3-(4-Hydroxyphenyl)pyruvate + CO2 + NADH + H+ (R01728, EC 1.3.1.12). Catalysed by chorismate mutase / prephenate dehydrogenase: tyrA.
(3) 3-(4-Hydroxyphenyl)pyruvate <=> L-Tyrosine. L-Tyrosine + 2-Oxoglutarate <=> 3-(4-Hydroxyphenyl)pyruvate + L-Glutamate (R00734, EC 2.6.1.1, 2.6.1.9). Catalysed by aspartate aminotransferase: aspC; histidinol-phosphate aminotransferase: hisC; aspartate aminotransferase: PTUN_a0492.

Further reactions:
- L-Arogenate => L-Phenylalanine. L-Arogenate <=> L-Phenylalanine + H2O + CO2 (R00691, EC 4.2.1.51). Catalysed by chorismate mutase / prephenate dehydratase: pheA.
- Indoleglycerol phosphate <=> Indole. Indoleglycerol phosphate <=> Indole + D-Glyceraldehyde 3-phosphate (R02340, EC 4.2.1.20). Catalysed by tryptophan synthase alpha chain: trpA; tryptophan synthase beta chain: trpB.
- Indole => L-Tryptophan. L-Serine + Indole <=> L-Tryptophan + H2O (R00674, EC 4.2.1.20). Catalysed by tryptophan synthase alpha chain: trpA; tryptophan synthase beta chain: trpB.
- L-Phenylalanine => L-Tyrosine. Tetrahydrobiopterin + L-Phenylalanine + Oxygen <=> Dihydrobiopterin + L-Tyrosine + H2O (R01795, EC 1.14.16.1). Catalysed by phenylalanine-4-hydroxylase: phhA (PTUN_a1425).

Modules complete in this genome:
- Shikimate pathway, phosphoenolpyruvate + erythrose-4P => chorismate (M00022)
- Tryptophan biosynthesis, chorismate => tryptophan (M00023)
